One subsystem of 16bestgem Saccharina japonica, a genome-scale metabolic model of Saccharina japonica: 3 reactions and 3 genes.

- ATP + L-methionine + H2O -> S-adenosyl-L-methionine + phosphate + diphosphate in the cytosol. ATP:L-methione S-adenosyltransferase, encoded by SJ07891.
- S-adenosyl-L-methionine -> H+ + S-methyl-5'-thioadenosine + 1-aminocyclopropane-1-carboxylate in the cytosol. S-Adenosyl-L-methionine methylthioadenosine-lyase, encoded by SJ04622.
- L-ascorbate + 1-aminocyclopropane-1-carboxylate + dioxygen -> dehydroascorbate + 2 H2O + ethene + hydrogen cyanide + CO2 in the cytosol. 1-aminocyclopropane-1-carboxylate oxidase, encoded by SJ02811.

Subsystem: ethylene biosynthesis I (plants)